# Riboflavin metabolism - Mycoplasmopsis californica ST-6
KEGG pathway mcr00740
Organism: Mycoplasmopsis californica ST-6 (Prokaryotes > Bacteria > Mycoplasmatota > Mycoplasmopsis)
The steps and any description are KEGG's general ones. This genome's genes are matched to them by orthology.
Class: Metabolism > Metabolism of cofactors and vitamins

Reactions
Riboflavin => FMN. ATP + Riboflavin <=> ADP + FMN (R00549, EC 2.7.1.26). Catalysed by riboflavin kinase / FMN adenylyltransferase: MCFN_01340.
FMN => FAD. ATP + FMN <=> Diphosphate + FAD (R00161, EC 2.7.7.2). Catalysed by riboflavin kinase / FMN adenylyltransferase: MCFN_01340.
